L-serine biosynthesis in Aneurinibacillus danicus

Class: Amino-acid biosynthesis. Proteins placed by automatic annotation (unreviewed entries).

Sub-pathway: L-serine from 3-phospho-D-glycerate
Step 1 of 3: phosphoglycerate dehydrogenase (EC 1.1.1.95); 2-oxoglutarate reductase (EC 1.1.1.399). Genes: serA (ADA01nite_12060, A0A511V4A0)
  (2R)-3-phosphoglycerate + NAD(+) = 3-phosphooxypyruvate + NADH + H(+) [RHEA:12641]
  (R)-2-hydroxyglutarate + NAD(+) = 2-oxoglutarate + NADH + H(+) [RHEA:49612]
Step 2 of 3: phosphoserine transaminase (EC 2.6.1.52). Genes: serC (ADA01nite_14660, A0A511V4Z6)
  O-phospho-L-serine + 2-oxoglutarate = 3-phosphooxypyruvate + L-glutamate [RHEA:14329]
  4-(phosphooxy)-L-threonine + 2-oxoglutarate = (R)-3-hydroxy-2-oxo-4-phosphooxybutanoate + L-glutamate [RHEA:16573]
